Organism: Pseudomonas endophytica. Proteins placed by automatic annotation (unreviewed entries).

Member: dTDP-4-dehydrorhamnose reductase (EC 1.1.1.133). Genes: AQS70_00990 (A0A0N8VSR6), AQS70_12575 (A0A0Q0XS91)
  dTDP-beta-L-rhamnose + NADP(+) = dTDP-4-dehydro-beta-L-rhamnose + NADPH + H(+) [RHEA:21796]

Pathway: LPS O-antigen biosynthesis (bacterial outer membrane biogenesis) in Pseudomonas endophytica.
